IMP biosynthesis via de novo pathway in Marinilabilia salmonicolor

Class: Purine metabolism. Proteins placed by automatic annotation (unreviewed entries).

Sub-pathway: IMP from 5-formamido-1-(5-phospho-D-ribosyl)imidazole-4-carboxamide
Step 1 of 1: IMP cyclohydrolase (EC 3.5.4.10); phosphoribosylaminoimidazolecarboxamide formyltransferase (EC 2.1.2.3). Genes: purH (DFO77_101216, A0A368VE87)
  IMP + H2O = 5-formamido-1-(5-phospho-D-ribosyl)imidazole-4-carboxamide [RHEA:18445]
  (6R)-10-formyltetrahydrofolate + 5-amino-1-(5-phospho-beta-D-ribosyl)imidazole-4-carboxamide = 5-formamido-1-(5-phospho-D-ribosyl)imidazole-4-carboxamide + (6S)-5,6,7,8-tetrahydrofolate [RHEA:22192]

Sub-pathway: N(1)-(5-phospho-D-ribosyl)glycinamide from 5-phospho-alpha-D-ribose 1-diphosphate
Step 1 of 2: amidophosphoribosyltransferase (EC 2.4.2.14). Genes: DFO77_101198 (A0A2T0XSR7)
  5-phospho-beta-D-ribosylamine + L-glutamate + diphosphate = 5-phospho-alpha-D-ribose 1-diphosphate + L-glutamine + H2O [RHEA:14905]
Step 2 of 2: phosphoribosylamine--glycine ligase (EC 6.3.4.13). Genes: purD (DFO77_11756, A0A2T0XRV6)
  5-phospho-beta-D-ribosylamine + glycine + ATP = N(1)-(5-phospho-beta-D-ribosyl)glycinamide + ADP + phosphate + H(+) [RHEA:17453]

Sub-pathway: N(2)-formyl-N(1)-(5-phospho-D-ribosyl)glycinamide from N(1)-(5-phospho-D-ribosyl)glycinamide (10-formyl THF route)
Step 1 of 1: phosphoribosylglycinamide formyltransferase 1 (EC 2.1.2.2). Genes: purN (DFO77_10656, A0A2T0XLQ0)
  N(1)-(5-phospho-beta-D-ribosyl)glycinamide + (6R)-10-formyltetrahydrofolate = N(2)-formyl-N(1)-(5-phospho-beta-D-ribosyl)glycinamide + (6S)-5,6,7,8-tetrahydrofolate + H(+) [RHEA:15053]

Sub-pathway: 5-amino-1-(5-phospho-D-ribosyl)imidazole from N(2)-formyl-N(1)-(5-phospho-D-ribosyl)glycinamide
Step 1 of 2: phosphoribosylformylglycinamidine synthase (EC 6.3.5.3). Genes: purL (DFO77_11054, A0A2T0XB84), purL (DFO77_10434, A0A368VAM1)
  N(2)-formyl-N(1)-(5-phospho-beta-D-ribosyl)glycinamide + L-glutamine + ATP + H2O = 2-formamido-N(1)-(5-O-phospho-beta-D-ribosyl)acetamidine + L-glutamate + ADP + phosphate + H(+) [RHEA:17129]
Step 2 of 2: phosphoribosylformylglycinamidine cyclo-ligase (EC 6.3.3.1). Genes: DFO77_1086 (A0A2T0XA13)
  2-formamido-N(1)-(5-O-phospho-beta-D-ribosyl)acetamidine + ATP = 5-amino-1-(5-phospho-beta-D-ribosyl)imidazole + ADP + phosphate + H(+) [RHEA:23032]

Sub-pathway: 5-amino-1-(5-phospho-D-ribosyl)imidazole-4-carboxylate from 5-amino-1-(5-phospho-D-ribosyl)imidazole (N5-CAIR route)
Step 2 of 2: 5-(carboxyamino)imidazole ribonucleotide mutase (EC 5.4.99.18). Genes: DFO77_108122 (A0A2T0XDE3)
  5-carboxyamino-1-(5-phospho-D-ribosyl)imidazole + H(+) = 5-amino-1-(5-phospho-D-ribosyl)imidazole-4-carboxylate [RHEA:13193]

Sub-pathway: 5-amino-1-(5-phospho-D-ribosyl)imidazole-4-carboxamide from 5-amino-1-(5-phospho-D-ribosyl)imidazole-4-carboxylate
Step 1 of 2: phosphoribosylaminoimidazolesuccinocarboxamide synthase (EC 6.3.2.6). Genes: purC (DFO77_10339, A0A2T0XLY6)
  5-amino-1-(5-phospho-D-ribosyl)imidazole-4-carboxylate + L-aspartate + ATP = (2S)-2-[5-amino-1-(5-phospho-beta-D-ribosyl)imidazole-4-carboxamido]succinate + ADP + phosphate + 2 H(+) [RHEA:22628]
Step 2 of 2: adenylosuccinate lyase (EC 4.3.2.2). Genes: DFO77_104169 (A0A2T0XMX4)
  (2S)-2-[5-amino-1-(5-phospho-beta-D-ribosyl)imidazole-4-carboxamido]succinate = 5-amino-1-(5-phospho-beta-D-ribosyl)imidazole-4-carboxamide + fumarate [RHEA:23920]
  N(6)-(1,2-dicarboxyethyl)-AMP = fumarate + AMP [RHEA:16853]

Sub-pathway: formate from 10-formyl-5,6,7,8-tetrahydrofolate
Step 1 of 1: formyltetrahydrofolate deformylase (EC 3.5.1.10). Genes: purU (DFO77_10965, A0A368VAU3)
  (6R)-10-formyltetrahydrofolate + H2O = (6S)-5,6,7,8-tetrahydrofolate + formate + H(+) [RHEA:19833]
